Organism: Thermosulfidibacter takaii ABI70S6. Proteins placed by automatic annotation (unreviewed entries).

Sub-pathway: chorismate from D-erythrose 4-phosphate and phosphoenolpyruvate
Step 3 of 7: 3-dehydroquinate dehydratase (EC 4.2.1.10). Genes: aroQ (TST_0147, A0A0S3QRN6)
  3-dehydroquinate = 3-dehydroshikimate + H2O [RHEA:21096]
Step 4 of 7: shikimate dehydrogenase (NADP(+)) (EC 1.1.1.25). Genes: aroE (TST_0287, A0A0S3QRZ7)
  shikimate + NADP(+) = 3-dehydroshikimate + NADPH + H(+) [RHEA:17737]
Step 5 of 7: shikimate kinase (EC 2.7.1.71). Genes: aroK (TST_0145, A0A0S3QRI8)
  shikimate + ATP = 3-phosphoshikimate + ADP + H(+) [RHEA:13121]
Step 6 of 7: 3-phosphoshikimate 1-carboxyvinyltransferase (EC 2.5.1.19). Genes: aroA (TST_0498, A0A0S3QSK6)
  3-phosphoshikimate + phosphoenolpyruvate = 5-O-(1-carboxyvinyl)-3-phosphoshikimate + phosphate [RHEA:21256]
Step 7 of 7: chorismate synthase (EC 4.2.3.5). Genes: aroC (TST_0144, A0A0S3QRJ6)
  5-O-(1-carboxyvinyl)-3-phosphoshikimate = chorismate + phosphate [RHEA:21020]

Pathway: chorismate biosynthesis (metabolic intermediate biosynthesis) in Thermosulfidibacter takaii ABI70S6.
